Ribosome - Methanoculleus bourgensis MAB1
KEGG pathway mema03010
Organism: Methanoculleus bourgensis MAB1 (Prokaryotes > Archaea > Methanobacteriota > Methanoculleus)
The steps and any description are KEGG's general ones. This genome's genes are matched to them by orthology.
Class: Genetic Information Processing > Translation

Genes
  MMAB1_16s_rRNA_1: ribosomal RNA 16S ribosomal RNA [K01977]
  MMAB1_23s_rRNA_1: ribosomal RNA 23S ribosomal RNA [K01980]
  MMAB1_5s_rRNA_1: ribosomal RNA 5S ribosomal RNA [K01985]
  rps3Ae (MMAB1_0437): 30S ribosomal protein S3Ae [K02984]
  rps4e (MMAB1_2176): 30S ribosomal protein S4e [K02987]
  rps6e (MMAB1_0537): 30S ribosomal protein S6e [K02991]
  rps8e (MMAB1_0543): 30S ribosomal protein S8e [K02995]
  rps17e (MMAB1_1465): 30S ribosomal protein S17e [K02962]
  rps19e (MMAB1_0372): 30S ribosomal protein S19e [K02966]
  rps24e (MMAB1_1817): 30S ribosomal protein S24e [K02974]
  rps27e (MMAB1_1883): 30S ribosomal protein S27e [K02978]
  MMAB1_1816: protein of unknown function [K02977]
  rps28e (MMAB1_0877): 30S ribosomal protein S28e [K02979]
  rps (MMAB1_0744): 30S ribosomal protein S2 [K02967]
  rps (MMAB1_2170): 30S ribosomal protein S3 [K02982]
  rps (MMAB1_0751): 30S ribosomal protein S4 [K02986]
  rps (MMAB1_2184): 30S ribosomal protein S5 [K02988]
  rps (MMAB1_1862): 30S ribosomal protein S7 [K02992]
  rps (MMAB1_2179): 30S ribosomal protein S8 [K02994]
  rps (MMAB1_0746): 30S ribosomal protein S9 [K02996]
  rps (MMAB1_1373): 30S ribosomal protein S10 [K02946]
  rpsK (MMAB1_0750): 30S ribosomal subunit protein S11 [K02948]
  rps (MMAB1_1861): 30S ribosomal protein S12 [K02950]
  rps (MMAB1_0752): 30S ribosomal protein S13 [K02952]
  rps (MMAB1_2178): 30S ribosomal protein S14 type Z [K02954]
  rps (MMAB1_0434): 30S ribosomal protein S15/S13e [K02956]
  rps17p (MMAB1_2173): 30S ribosomal protein S17P [K02961]
  rps19p (MMAB1_2168): 30S ribosomal protein S19P [K02965]
  rpl4p (MMAB1_2165): 50S ribosomal protein L4P [K02930]
  rpl7Ae (MMAB1_0876): 50S ribosomal protein L7Ae [K02936]
  rpl10e (MMAB1_1174): 50S ribosomal protein L10e [K02866]
  MMAB1_0986: 50S ribosomal protein L15e (modular protein) [K02877]
  rpl18e (MMAB1_0748): 50S ribosomal protein L18e [K02883]
  rplX (MMAB1_0377): 50S ribosomal protein LX [K02944]
  rpl19e (MMAB1_2182): 50S ribosomal protein L19e [K02885]
  rpl21e (MMAB1_0383): 50S ribosomal protein L21e [K02889]
  rpl24e (MMAB1_0878): 50S ribosomal protein L24e [K02896]
  rpl30e (MMAB1_0234): 50S ribosomal protein L30e [K02908]
  rpl31e (MMAB1_0375): 50S ribosomal protein L31e [K02910]
  rpl (MMAB1_2181): 50S ribosomal protein L32e [K02912]
  rpl37ae (MMAB1_0992): 50S ribosomal protein L37Ae [K02921]
  MMAB1_1812: 50S ribosomal protein L40e (modular protein) [K02927]
  rpl44e (MMAB1_1884): 50S ribosomal protein L44e [K02929]
  rpl1p (MMAB1_0240): 50S ribosomal protein L1P [K02863]
  rpl2p (MMAB1_2167): 50S ribosomal protein L2P [K02886]
  rpl3p (MMAB1_2164): 50S ribosomal protein L3P [K02906]
  rpl5p (MMAB1_2177): 50S ribosomal protein L5P [K02931]
  rpl6p (MMAB1_2180): 50S ribosomal protein L6P [K02933]
  rplP (MMAB1_0239): Acidic ribosomal protein P0 homolog [K02864]
  rpl11p (MMAB1_0241): 50S ribosomal protein L11P [K02867]
  rpl (MMAB1_0238): 50S ribosomal protein L12 [K02869]
  rpl13p (MMAB1_0747): 50S ribosomal protein L13P [K02871]
  rplN (MMAB1_2174): 50S ribosomal subunit protein L14 [K02874]
  rpl15p (MMAB1_2186): 50S ribosomal protein L15P [K02876]
  rpl18p (MMAB1_2183): 50S ribosomal protein L18P [K02881]
  rpl22p (MMAB1_2169): 50S ribosomal protein L22P [K02890]
  rpl23p (MMAB1_2166): 50S ribosomal protein L23P [K02892]
  rpl24p (MMAB1_2175): 50S ribosomal protein L24P [K02895]
  rpl29p (MMAB1_2171): 50S ribosomal protein L29P [K02904]
  rpl30p (MMAB1_2185): 50S ribosomal protein L30P [K02907]
